Organism: Prasinoderma coloniale
Source: MapMan bin assignment (PLAZA 5.0)

Genes assigned to this bin (1):
- PRCOL_00004542

MapMan bin: Vesicle trafficking > post-Golgi trafficking > vesicle tethering > GARP/EARP complexes > component VPS51/UNH
Identifier: 22.3.4.8.1
Parent bin: Vesicle trafficking > post-Golgi trafficking > vesicle tethering > GARP/EARP complexes
